XMP biosynthesis via salvage pathway in Chimaeribacter coloradensis

Class: Purine metabolism. Proteins placed by automatic annotation (unreviewed entries).

Sub-pathway: XMP from xanthine
Step 1 of 1: xanthine phosphoribosyltransferase (EC 2.4.2.22); hypoxanthine phosphoribosyltransferase (EC 2.4.2.8). Genes: gpt (CYR32_15625, A0A2N5DXQ4)
  XMP + diphosphate = xanthine + 5-phospho-alpha-D-ribose 1-diphosphate [RHEA:10800]
  IMP + diphosphate = hypoxanthine + 5-phospho-alpha-D-ribose 1-diphosphate [RHEA:17973]
  GMP + diphosphate = guanine + 5-phospho-alpha-D-ribose 1-diphosphate [RHEA:25424]
